Urate degradation in Burkholderia pseudomallei K96243

Class: Purine metabolism. Proteins placed by automatic annotation (unreviewed entries).

Sub-pathway: (S)-allantoin from urate
Step 3 of 3: 2-oxo-4-hydroxy-4-carboxy-5-ureidoimidazoline decarboxylase (EC 4.1.1.97). Genes: BPSL2117 (Q63T52)
  5-hydroxy-2-oxo-4-ureido-2,5-dihydro-1H-imidazole-5-carboxylate + H(+) = (S)-allantoin + CO2 [RHEA:26301]

Not placed at a step:
Other members. Genes: BPSS2126 (Q63IE7), BPSS1093 (Q63LB5), BPSS1019 (Q63LJ6), BPSS0793 (Q63M69), hpcG (BPSS0697, Q63MG0), BPSS0693 (Q63MG4), BPSS0692 (Q63MG5), BPSL2738 (Q63RD4), BPSL0390 (Q63XZ9)
